L-isoleucine biosynthesis in Fibrobacter intestinalis

Class: Amino-acid biosynthesis. Proteins placed by automatic annotation (unreviewed entries).

Sub-pathway: 2-oxobutanoate from pyruvate
Step 1 of 3: (R)-citramalate synthase (EC 2.3.3.21). Genes: SAMN05720469_1347 (A0A1M6XRX4)
  pyruvate + acetyl-CoA + H2O = (3R)-citramalate + CoA + H(+) [RHEA:19045]

Sub-pathway: L-isoleucine from 2-oxobutanoate
Step 1 of 4: acetolactate synthase (EC 2.2.1.6). Genes: SAMN05720469_1422 (A0A1M6YGG0), SAMN05720469_1421 (A0A1M6YGN0)
  2 pyruvate + H(+) = (2S)-2-acetolactate + CO2 [RHEA:25249]
Step 3 of 4: dihydroxy-acid dehydratase (EC 4.2.1.9). Genes: ilvD (SAMN05720469_103180, A0A1M6RBQ1)
  (2R)-2,3-dihydroxy-3-methylbutanoate = 3-methyl-2-oxobutanoate + H2O [RHEA:24809]
  (2R,3R)-2,3-dihydroxy-3-methylpentanoate = (S)-3-methyl-2-oxopentanoate + H2O [RHEA:27694]
Step 4 of 4: branched-chain-amino-acid transaminase (EC 2.6.1.42). Genes: SAMN05720469_1202 (A0A1M6VQT1)
  L-valine + 2-oxoglutarate = 3-methyl-2-oxobutanoate + L-glutamate [RHEA:24813]
  L-isoleucine + 2-oxoglutarate = (S)-3-methyl-2-oxopentanoate + L-glutamate [RHEA:24801]
  L-leucine + 2-oxoglutarate = 4-methyl-2-oxopentanoate + L-glutamate [RHEA:18321]

Not placed at a step:
Other members. Genes: SAMN05720469_14415 (A0A1M6YKW6)
